A KEGG organism pathway
Organism: Nannospalax galili (Upper Galilee mountains blind mole rat) (Eukaryotes > Animals > Mammals > Rodents)
Genes are placed on KEGG's reference pathway by orthology. The organism may not use every step.

Genes:
  Dpp4 (103744090): dipeptidyl peptidase 4 [K01278; EC 3.4.14.5]
  Egfr (103748852): epidermal growth factor receptor [K04361; EC 2.7.10.1]
  Cldn12 (103725195): claudin 12 [K06087]
  Cldn10 (103726161): claudin 10 [K06087]
  103728627: claudin-15-like [K06087]
  Cldn11 (103731700): claudin 11 [K06087]
  Cldn15 (103733545): claudin 15 [K06087]
  Cldn25 (103733865): claudin 25 [K06087]
  Cldn14 (103736422): claudin 14 [K06087]
  Cldn8 (103736498): claudin 8 [K06087]
  Cldn17 (103736499): claudin 17 [K06087]
  Cldn18 (103737607): claudin 18 [K06087]
  Cldn1 (103739337): claudin 1 [K06087]
  Cldn16 (103739346): claudin 16 [K06087]
  Cldn19 (103741903): claudin 19 [K06087]
  Cldn5 (103742065): claudin 5 [K06087]
  Cldn9 (103744083): claudin 9 [K06087]
  Cldn6 (103744091): claudin 6 [K06087]
  Cldn23 (103744319): claudin 23 [K06087]
  103745261: claudin-34-like [K06087]
  Cldn3 (103746262): claudin 3 [K06087]
  Cldn4 (103746263): claudin 4 [K06087]
  Cldn2 (103750044): claudin 2 [K06087]
  Cldn22 (103750465): claudin 22 [K06087]
  Cldn24 (103750467): claudin 24 [K06087]
  Cldn7 (103752152): claudin 7 [K06087]
  108491562: claudin-4-like [K06087]
  Ocln (103738727): occludin [K06088]
  Cd9 (103727533): CD9 molecule [K06460]
  Cd63 (103738828): CD63 molecule [K06497]
  Cd81 (103738982): CD81 molecule [K06508]
  Lamp2 (103734863): lysosomal associated membrane protein 2 [K06528]
  Lamp1 (103746288): lysosomal associated membrane protein 1 [K06528]
  Epcam (103725742): epithelial cell adhesion molecule [K06737]
  Tsg101 (103732967): tumor susceptibility 101 [K12183]
  Chmp4a (103739426): charged multivesicular body protein 4A [K12194]
  Chmp4b (103751565): charged multivesicular body protein 4B [K12194]
  Vps4a (103734774): vacuolar protein sorting 4 homolog A [K12196]
  Vps4b (103740101): vacuolar protein sorting 4 homolog B [K12196]
  103725346: charged multivesicular body protein 1b-2 [K12197]
  Chmp1b (103735430): charged multivesicular body protein 1B [K12197]
  Chmp1a (103741397): charged multivesicular body protein 1A [K12197]
  Pdcd6ip (103734463): programmed cell death 6 interacting protein [K12200]
  Ldlr (103734567): low density lipoprotein receptor [K12473]
  Scarb1 (103739012): scavenger receptor class B member 1 [K13885]
  Slc10a1 (103744205): solute carrier family 10 (sodium/bile acid cotransporter), member 1 [K14341]
  Chmp7 (103747995): charged multivesicular body protein 7 [K15053]
  Ist1 (103735618): vacuolar protein sorting-associated protein IST1 [K19476]
  Tgoln2 (103739784): trans-golgi network protein 2 [K27870]

This pathway is Virion - Hepatitis viruses - Nannospalax galili (Upper Galilee mountains blind mole rat).
KEGG pathway ngi03272
Class: Genetic Information Processing > Information processing in viruses
